Organism: Musa acuminata
Source: MapMan bin assignment (PLAZA 5.0)

Genes assigned to this bin (1):
- Ma10_g02810

MapMan bin: Protein biosynthesis > organelle machinery > mitochondrial ribosome > small ribosomal subunit proteome > component mtRPS16
Identifier: 17.7.1.2.14
Parent bin: Protein biosynthesis > organelle machinery > mitochondrial ribosome > small ribosomal subunit proteome
